# Salivary secretion - Muntiacus reevesi (Reeves' muntjac)
KEGG pathway mree04970
Organism: Muntiacus reevesi (Reeves' muntjac) (Eukaryotes > Animals > Mammals > Artiodactyla)
Projected from a reference pathway through KEGG orthologs, so not all of it need apply to this organism.
Class: Organismal Systems > Digestive system

Interactions and regulation (reference wiring, genes placed by orthology)
- Key: -> activation, -| inhibition, => induced expression, =| repressed expression, --- binding, -+- dissociation, ..> indirect effect, -/- lost interaction, ... state change.
- L-Noradrenaline -> ADRB1/ADRB2/ADRB3; ADRA1A/ADRA1B/ADRA1D
- ADRB1/ADRB2/ADRB3 -> GNAS/136159457 [GNAS]
- GNAS/136159457 [GNAS] -> ADCY1 group (ADCY1, ADCY2, ADCY3, ADCY4, ADCY5, ADCY6, ADCY7, ADCY8, ADCY9)
- ADCY1 group -> 3',5'-Cyclic AMP
- 3',5'-Cyclic AMP -> PRKACB/PRKACA
- PRKACB/PRKACA ..> VAMP2
- ADRA1A/ADRA1B/ADRA1D -> 136148660 [GNAQ]
- 136148660 [GNAQ] -> PLCB1 group (PLCB1, PLCB4, PLCB3, PLCB2)
- PLCB1 group -> Diacylglycerol; D-myo-Inositol 1,4,5-trisphosphate
- Diacylglycerol -> PRKCA/PRKCB/PRKCG
- D-myo-Inositol 1,4,5-trisphosphate -> ITPR1/ITPR2/ITPR3
- Acetylcholine -> CHRM3
- CHRM3 -> 136148660 [GNAQ]
- Calcium cation -> CALM3 group (CALM3, CALM2, CALML6, CALML4, CALM1, 136145676 [CALM], 136158488 [CALM], 136160686 [CALM])
- Calcium cation ..> KCNN4; KCNMA1; BEST2; AQP5
- CALM3 group -> NOS1
- NOS1 -> Nitric oxide
- Nitric oxide -> GUCY1A1 group (GUCY1A1, GUCY1A2, GUCY1B1, 136144118 [GUCY1B])
- GUCY1A1 group -> 3',5'-Cyclic GMP
- 3',5'-Cyclic GMP -> PRKG1/PRKG2
- PRKG1/PRKG2 -> CD38/BST1
- CD38/BST1 -> Cyclic ADP-ribose
- Cyclic ADP-ribose -> RYR3
- AQP5 ... AQP5

Genes
- 136148334: alpha-amylase 2B [K01176; EC 3.2.1.1]
- CD38 (136152989): ADP-ribosyl cyclase 1 [K01242; EC 3.2.2.6, 2.4.99.20]
- FXYD2 (136174036): (RefSeq) sodium/potassium-transporting ATPase subunit gamma isoform X1 [K01538]
- ATP1A1 (136147084): (RefSeq) sodium/potassium-transporting ATPase subunit alpha-1 [K01539; EC 7.2.2.13]
- ATP1A3 (136157507): (RefSeq) sodium/potassium-transporting ATPase subunit alpha-3 [K01539; EC 7.2.2.13]
- 136176907: sodium/potassium-transporting ATPase subunit alpha-2 [K01539; EC 7.2.2.13]
- ATP1A4 (136176912): (RefSeq) sodium/potassium-transporting ATPase subunit alpha-4 [K01539; EC 7.2.2.13]
- ATP1B2 (136149096): sodium/potassium-transporting ATPase subunit beta [K01540]
- ATP1B4 (136154154): sodium/potassium-transporting ATPase subunit beta [K01540]
- ATP1B1 (136168335): sodium/potassium-transporting ATPase subunit beta [K01540]
- ATP1B3 (136173267): sodium/potassium-transporting ATPase subunit beta [K01540]
- 136145676: calmodulin-1-like [K02183]
- 136158488: calmodulin-like [K02183]
- 136160686: calmodulin-1-like [K02183]
- CALM3 (136161478): (RefSeq) calmodulin-3 [K02183]
- CALM2 (136164408): (RefSeq) calmodulin-2 isoform X1 [K02183]
- CALML6 (136169377): (RefSeq) LOW QUALITY PROTEIN: calmodulin-like protein 6 [K02183]
- CALML4 (136171819): (RefSeq) calmodulin-like protein 4 [K02183]
- CALM1 (136172483): (RefSeq) calmodulin-1 isoform X1 [K02183]
- PRKCA (136150080): classical protein kinase C alpha type [K02677; EC 2.7.11.13]
- CHRM3 (136159714): muscarinic acetylcholine receptor M3 [K04131]
- ADRA1A (136176505): adrenergic receptor alpha-1A [K04135]
- ADRA1B (136168650): adrenergic receptor alpha-1B [K04136]
- ADRA1D (136159358): adrenergic receptor alpha-1D [K04137]
- ADRB1 (136158325): adrenergic receptor beta-1 [K04141]
- ADRB2 (136168443): adrenergic receptor beta-2 [K04142]
- ADRB3 (136176748): adrenergic receptor beta-3 [K04143]
- PRKACB (136149744): protein kinase A [K04345; EC 2.7.11.11]
- PRKACA (136155647): protein kinase A [K04345; EC 2.7.11.11]
- GNAS (136159455): (RefSeq) guanine nucleotide-binding protein G(s) subunit alpha isoforms XLas isoform X1 [K04632]
- 136159457: neuroendocrine secretory protein 55 [K04632]
- 136148660: guanine nucleotide-binding protein G(q) subunit alpha [K04634]
- KCNMA1 (136159894): potassium large conductance calcium-activated channel subfamily M alpha member 1 [K04936]
- KCNN4 (136158812): potassium intermediate/small conductance calcium-activated channel subfamily N member 4 [K04945]
- ITPR1 (136166665): inositol 1,4,5-triphosphate receptor type 1 [K04958]
- ITPR2 (136171442): inositol 1,4,5-triphosphate receptor type 2 [K04959]
- ITPR3 (136151886): inositol 1,4,5-triphosphate receptor type 3 [K04960]
- RYR3 (136172605): ryanodine receptor 3 [K04963]
- TRPV6 (136170607): transient receptor potential cation channel subfamily V member 6 [K04975]
- SLC9A1 (136164751): solute carrier family 9 (sodium/hydrogen exchanger), member 1 [K05742]
- ATP2B3 (136153876): P-type Ca2+ transporter type 2B [K05850; EC 7.2.2.10]
- ATP2B2 (136166913): P-type Ca2+ transporter type 2B [K05850; EC 7.2.2.10]
- ATP2B1 (136167041): P-type Ca2+ transporter type 2B [K05850; EC 7.2.2.10]
- ATP2B4 (136169926): P-type Ca2+ transporter type 2B [K05850; EC 7.2.2.10]
- PLCB1 (136159066): phosphatidylinositol phospholipase C, beta [K05858; EC 3.1.4.11]
- PLCB4 (136159067): phosphatidylinositol phospholipase C, beta [K05858; EC 3.1.4.11]
- PLCB3 (136169686): phosphatidylinositol phospholipase C, beta [K05858; EC 3.1.4.11]
- PLCB2 (136171707): phosphatidylinositol phospholipase C, beta [K05858; EC 3.1.4.11]
- PRKG1 (136159947): cGMP-dependent protein kinase 1 [K07376; EC 2.7.11.12]
- ADCY1 (136170758): adenylate cyclase 1 [K08041; EC 4.6.1.1]
- ADCY2 (136146346): adenylate cyclase 2 [K08042; EC 4.6.1.1]
- ADCY3 (136163880): adenylate cyclase 3 [K08043; EC 4.6.1.1]
- ADCY4 (136171924): adenylate cyclase 4 [K08044; EC 4.6.1.1]
- ADCY5 (136173235): adenylate cyclase 5 [K08045; EC 4.6.1.1]
- ADCY6 (136167174): adenylate cyclase 6 [K08046; EC 4.6.1.1]
- ADCY7 (136160968): adenylate cyclase 7 [K08047; EC 4.6.1.1]
- ADCY8 (136144946): adenylate cyclase 8 [K08048; EC 4.6.1.1]
- ADCY9 (136160490): adenylate cyclase 9 [K08049; EC 4.6.1.1]
- AQP5 (136166081): aquaporin-5 [K09867]
- SLC12A2 (136155935): solute carrier family 12 (sodium/potassium/chloride transporter), member 2 [K10951]
- GUCY1A1 (136145633): guanylate cyclase soluble subunit alpha [K12318; EC 4.6.1.2]
- GUCY1A2 (136174980): guanylate cyclase soluble subunit alpha [K12318; EC 4.6.1.2]
- 136144118: guanylate cyclase soluble subunit beta [K12319; EC 4.6.1.2]
- GUCY1B1 (136145546): guanylate cyclase soluble subunit beta [K12319; EC 4.6.1.2]
- NOS1 (136145735): nitric-oxide synthase, brain [K13240; EC 1.14.13.39]
- VAMP2 (136149783): vesicle-associated membrane protein 2 [K13504]
- SLC4A2 (136170880): solute carrier family 4 (anion exchanger), member 2 [K13855]
- BEST2 (136166087): bestrophin-2 [K13879]
- 136157840: cystatin-C [K13899]
- MUC5B (136169312): mucin-5 [K13908]
- MUC5AC (136169313): mucin-5 [K13908]
- DMBT1 (136157299): deleted in malignant brain tumors 1 protein [K13912]
- 136157300: deleted in malignant brain tumors 1 protein [K13912]
- 136166144: lysozyme C, milk isozyme [K13915; EC 3.2.1.17]
- 136166147: lysozyme C, tracheal isozyme [K13915; EC 3.2.1.17]
- 136166148: LOW QUALITY PROTEIN: lysozyme C, intestinal isozyme-like [K13915; EC 3.2.1.17]
- 136166149: lysozyme C-1/C-2 [K13915; EC 3.2.1.17]
- 136166151: lysozyme C, kidney isozyme [K13915; EC 3.2.1.17]
- 136167832: LOW QUALITY PROTEIN: cathelicidin-1-like [K13916]
- 136167838: cathelicidin-2-like [K13916]
- BST1 (136152712): (RefSeq) ADP-ribosyl cyclase/cyclic ADP-ribose hydrolase 2 [K18152; EC 3.2.2.6, 2.4.99.20]
- PRKG2 (136152836): cGMP-dependent protein kinase 2 [K19477; EC 2.7.11.12]
- PRKCB (136157384): classical protein kinase C beta type [K19662; EC 2.7.11.13]
- PRKCG (136158932): classical protein kinase C gamma type [K19663; EC 2.7.11.13]
